glucose and glucose-1-phosphate degradation in Scytosiphon promiscuus
Subsystem of 16bestgem Scytosiphon promiscuus MALE, a genome-scale metabolic model of Scytosiphon promiscuus. It holds 3 reactions and 17 genes.

reaction | equation | compartment | EC | gene rule | PMID
GLUCOKIN-RXN: ATP:D-glucose 6-phosphotransferase | D-glucopyranose + ATP -> D-glucopyranose 6-phosphate + ADP + H+ | cytosol | - | (S_promiscuus_M_contig13_2356_1) or (S_promiscuus_M_contig8_17960_1) or (S_promiscuus_M_contig28_8276_1) or (S_promiscuus_M_contig45_13600_1) or (S_promiscuus_M_contig22_6559_1) | -
PHOSPHOGLUCMUT-RXN: alpha-D-Glucose 1-phosphate 1,6-phosphomutase | α-D-glucopyranose 1-phosphate <-> D-glucopyranose 6-phosphate | cytosol | - | (S_promiscuus_M_contig9_19002_1) or (S_promiscuus_M_contig23_6792_1) or (S_promiscuus_M_contig21_6187_1) or (S_promiscuus_M_contig74_17720_1) or (S_promiscuus_M_contig2_5103_1) or (S_promiscuus_M_contig6_16420_1) | -
GLUCONOLACT-RXN: D-Glucono-1,5-lactone lactonohydrolase | D-glucono-1,5-lactone + H2O -> H+ + D-gluconate | cytosol | - | (S_promiscuus_M_contig28_8349_1) or (S_promiscuus_M_contig45_13736_1) or (S_promiscuus_M_contig1_715_1) or (S_promiscuus_M_contig26_7700_1) or (S_promiscuus_M_contig1_712_1) or (S_promiscuus_M_contig51_15148_1) | -